MapMan bin: Protein translocation > nucleus > nucleocytoplasmic transport > nuclear transport receptor activities > transport karyopherin (XPO4)
Species: Marchantia polymorpha
Database: MapMan bin assignment (MapMan store resource 538)
Identifier: 23.5.2.1.10
Parent bin: Protein translocation > nucleus > nucleocytoplasmic transport > nuclear transport receptor activities

Genes assigned to this bin (1):
- mapoly0091s0014
